Pathway: Sulfur relay system - Methylocella silvestris
KEGG pathway msl04122
Organism: Methylocella silvestris (Prokaryotes > Bacteria > Alphaproteobacteria > Methylocella)
Genes are placed on KEGG's reference pathway by orthology. The organism may not use every step.
Class: Genetic Information Processing > Folding, sorting and degradation

[Interactions and regulation (reference wiring, genes placed by orthology)]
* Key: -> activation, -| inhibition, => induced expression, =| repressed expression, --- binding, -+- dissociation, ..> indirect effect, -/- lost interaction, ... state change.
* Msil_3620 [iscS]/Msil_1609 [iscS] -> Msil_0430 [TST]
* Msil_3620 [iscS]/Msil_1609 [iscS] -> Msil_0978 [tusA]
* Msil_1436 [moaD] --- Msil_0250 [moeB]
* Msil_1436 [moaD] -> Msil_1437 [MOCS2B]
* Msil_3620 [iscS]/Msil_1609 [iscS] -> Msil_0250 [moeB]

[Genes]
* Msil_3620: cysteine desulfurase NifS [K04487; EC 2.8.1.7]
* Msil_1609: aminotransferase class V [K04487; EC 2.8.1.7]
* Msil_0430: Rhodanese domain protein [K01011; EC 2.8.1.1, 2.8.1.2]
* Msil_0978: SirA family protein [K04085; EC 2.8.1.-]
* Msil_1938: tRNA (5-methylaminomethyl-2-thiouridylate)-methyltransferase [K00566; EC 2.8.1.13]
* Msil_1437: molybdopterin biosynthesis MoaE protein [K03635; EC 2.8.1.12]
* Msil_1055: molybdenum cofactor biosynthesis protein A [K03639; EC 4.1.99.22]
* Msil_1436: molybdopterin converting factor, subunit 1 [K03636]
* Msil_0250: UBA/THIF-type NAD/FAD binding protein [K21029; EC 2.7.7.80]
* Msil_0502: molybdenum cofactor biosynthesis protein C [K03637; EC 4.6.1.17]
* Msil_3677: molybdenum cofactor synthesis domain protein [K03831; EC 2.7.7.75]
* Msil_1415: thiamine biosynthesis protein ThiS [K03154]
